EMBL GEMs Pseudomonas borbori DSM 17834: Oxidative Phosphorylation
Organism: Pseudomonas borbori DSM 17834
31 reactions and 71 genes.
The model file names no subsystems; reactions are grouped by the subsystem or pathway that their identifiers have in BiGG, VMH, KEGG or MetaCyc, so a group may be only a fragment of its pathway.

reaction | equation | compartment | EC | gene rule | PMID
ATP synthase (four protons for one ATP) (periplasm) | ADP [cytosol] + Phosphate [cytosol] + 4 H+ [periplasm] => ATP [cytosol] + 3 H+ [cytosol] + H2O [cytosol] | several | 3.6.3.14 | WP_003097235.1 and WP_090504842.1 and WP_090504845.1 and WP_090504847.1 and WP_090504849.1 and WP_090504853.1 and WP_090504856.1 and WP_090504859.1 | -
Calcium transport via ABC system | ATP [cytosol] + H2O [cytosol] + Calcium [extracellular space] => ADP [cytosol] + Calcium [cytosol] + H+ [cytosol] + Phosphate [cytosol] | several | 3.6.3.8 | WP_090499378.1 | -
Cytochrome oxidase bd (ubiquinol-8: 2 protons) (periplasm) | 2 H+ [cytosol] + 0.5 O2 [cytosol] + Ubiquinol-8 [cytosol] => H2O [cytosol] + Ubiquinone-8 [cytosol] + 2 H+ [periplasm] | several | - | WP_090498820.1 and WP_090498823.1 | -
Formate dehydrogenase (quinone-8: 2 protons) | Formate [cytosol] + 3 H+ [cytosol] + Ubiquinone-8 [cytosol] => CO2 [cytosol] + Ubiquinol-8 [cytosol] + 2 H+ [extracellular space] | several | 1.2.2.1 | WP_090498583.1 | -
Glycerol-3-phosphate dehydrogenase (ubiquinone-8) | Glycerol 3-phosphate + Ubiquinone-8 => Dihydroxyacetone phosphate + Ubiquinol-8 | cytosol | - | WP_090497415.1 | -
Glucose dehydrogenase (ubiquinone-8 as acceptor) (periplasm) | Ubiquinone-8 [cytosol] + D-Glucose [periplasm] + H2O [periplasm] => Ubiquinol-8 [cytosol] + D-Gluconate [periplasm] + H+ [periplasm] | several | - | WP_090497816.1 | -
L-Lactate dehydrogenase (ubiquinone) | L-Lactate + Ubiquinone-8 => Pyruvate + Ubiquinol-8 | cytosol | 1.1.2.3 | WP_090505903.1 | -
NADH dehydrogenase (ubiquinone-8 & 3 protons) (periplasm) | 4 H+ [cytosol] + NADH [cytosol] + Ubiquinone-8 [cytosol] => NAD+ [cytosol] + Ubiquinol-8 [cytosol] + 3 H+ [periplasm] | several | 1.6.5.3 | WP_090499411.1 and WP_090499413.1 and WP_090499415.1 and WP_090499417.1 and WP_090499419.1 and WP_090499421.1 and WP_090499423.1 and WP_090499425.1 and WP_090499427.1 and WP_090499429.1 and WP_090499431.1 and WP_090499433.1 and WP_090499450.1 | -
NADH dehydrogenase (ubiquinone-8 ) | H+ + NADH + Ubiquinone-8 => NAD+ + Ubiquinol-8 | cytosol | - | WP_090498775.1 or WP_090503870.1 | -
NADPH Quinone Reductase (Ubiquinone-8) | H+ + NADPH + Ubiquinone-8 => NADP+ + Ubiquinol-8 | cytosol | - | WP_090498712.1 or WP_090501833.1 | -
NAD transhydrogenase | NAD+ + NADPH => NADH + NADP+ | cytosol | 1.6.1.3 | WP_090497347.1 or (WP_090500752.1 and WP_090500968.1) or (WP_090500968.1 and WP_090505427.1) | -
Nitrate reductase (Ubiquinol-8) | 2 H+ [cytosol] + Nitrate [cytosol] + Ubiquinol-8 [cytosol] => H2O [cytosol] + Nitrite [cytosol] + Ubiquinone-8 [cytosol] + 2 H+ [extracellular space] | several | - | WP_090500687.1 and WP_090500689.1 and WP_090500692.1 and WP_090500693.1 | -
Nitrite Reductase (NADH) | 5 H+ + 3 NADH + Nitrite => 2 H2O + 3 NAD+ + Ammonium | cytosol | 1.7.1.4 | (WP_090500533.1 and WP_090500535.1) or (WP_090502975.1 and WP_090502977.1) | -
Nitrate reductase (Ubiquinol-8) (periplasm) | 2 H+ [cytosol] + Nitrate [cytosol] + Ubiquinol-8 [cytosol] => H2O [cytosol] + Nitrite [cytosol] + Ubiquinone-8 [cytosol] + 2 H+ [periplasm] | several | - | (WP_090496631.1 and WP_090500687.1 and WP_090500692.1 and WP_090500693.1) or (WP_090496633.1 and WP_090500687.1 and WP_090500689.1 and WP_090500693.1) or (WP_090500687.1 and WP_090500689.1 and WP_090500692.1 and WP_090500693.1) | -
QRr | H+ + NADPH + Ubiquinone => NADP+ + Ubiquinol | cytosol | - | WP_090505691.1 | -
Succinate dehydrogenase (irreversible) | Ubiquinone-8 + Succinate => Fumarate + Ubiquinol-8 | cytosol | - | WP_090499685.1 and WP_090499687.1 and WP_090499689.1 and WP_090499775.1 | -
NAD(P) transhydrogenase | NADH [cytosol] + NADP+ [cytosol] + 2 H+ [extracellular space] => 2 H+ [cytosol] + NAD+ [cytosol] + NADPH [cytosol] | several | 1.6.1.1 | WP_090500752.1 and WP_090500968.1 | -
NAD(P) transhydrogenase (periplasm) | NADH [cytosol] + NADP+ [cytosol] + 2 H+ [periplasm] => 2 H+ [cytosol] + NAD+ [cytosol] + NADPH [cytosol] | several | 1.6.1.1 | WP_090500752.1 and WP_090500968.1 | -
Thioredoxin reductase (NADPH) | H+ + NADPH + Oxidized thioredoxin => NADP+ + Reduced thioredoxin | cytosol | 1.8.1.9 | WP_090498862.1 or WP_090501052.1 or WP_090502937.1 or WP_090504610.1 or WP_090505688.1 or (WP_090498862.1 and WP_090504610.1) or (WP_090500034.1 and WP_090504610.1) | -
CYO1b | 0.5 O2 + 2 Ferrocytochrome c C42H53FeN8O6S2 => H2O + 2 Ferricytochrome c | cytosol | - | (WP_090499624.1 and WP_090499626.1 and WP_090499628.1 and WP_090499630.1) or (WP_090499624.1 and WP_090499628.1 and WP_090499634.1 and WP_090499638.1) or (WP_090500815.1 and WP_090500817.1 and WP_090500819.1 and WP_090500821.1) | -
CYO1 KT | 2 H+ [cytosol] + Ubiquinol-8 [cytosol] + 2 Ferricytochrome c [cytosol] => Ubiquinone-8 [cytosol] + 2 H+ [periplasm] + 2 Ferrocytochrome c C42H53FeN8O6S2 [cytosol] | several | - | WP_090502868.1 and WP_090502870.1 and WP_090502872.1 | -
Glycerol-3-phosphate dehydrogenase (menaquinone-8) | Glycerol 3-phosphate + Menaquinone 8 => Dihydroxyacetone phosphate + Menaquinol 8 | cytosol | - | WP_090497415.1 | -
Nitrate reductase (Menaquinol-8) | 2 H+ [cytosol] + Menaquinol 8 [cytosol] + Nitrate [cytosol] => H2O [cytosol] + Menaquinone 8 [cytosol] + Nitrite [cytosol] + 2 H+ [extracellular space] | several | - | WP_090500687.1 and WP_090500689.1 and WP_090500692.1 and WP_090500693.1 | -
L-Lactate dehydrogenase (menaquinone) | L-Lactate + Menaquinone 8 => Menaquinol 8 + Pyruvate | cytosol | 1.1.2.3 | WP_090505903.1 | -
Nitrate reductase (Menaquinol-8) (periplasm) | 2 H+ [cytosol] + Menaquinol 8 [cytosol] + Nitrate [cytosol] => H2O [cytosol] + Menaquinone 8 [cytosol] + Nitrite [cytosol] + 2 H+ [periplasm] | several | - | (WP_090496631.1 and WP_090500687.1 and WP_090500692.1 and WP_090500693.1) or (WP_090496633.1 and WP_090500687.1 and WP_090500689.1 and WP_090500693.1) or (WP_090500687.1 and WP_090500689.1 and WP_090500692.1 and WP_090500693.1) | -
NADH dehydrogenase (menaquinone-8 & 0 protons) | H+ + Menaquinone 8 + NADH => Menaquinol 8 + NAD+ | cytosol | - | WP_090497655.1 or WP_090503870.1 | -
NADPH Quinone Reductase (Menaquinone-8) | H+ + Menaquinone 8 + NADPH => Menaquinol 8 + NADP+ | cytosol | - | WP_090497655.1 or WP_090498712.1 | -
Glycerol-3-phosphate dehydrogenase (demethylmenaquinone-8) | 2-Demethylmenaquinone 8 + Glycerol 3-phosphate => 2-Demethylmenaquinol 8 + Dihydroxyacetone phosphate | cytosol | 1.1.99.5 | WP_090497415.1 | -
Trimethylamine N-oxide reductase (demethylmenaquinol 8) | 2-Demethylmenaquinol 8 [cytosol] + H+ [extracellular space] + Trimethylamine N-oxide [extracellular space] => 2-Demethylmenaquinone 8 [cytosol] + H2O [extracellular space] + Trimethylamine [extracellular space] | several | - | - | -
NADH dehydrogenase (demethylmenaquinone-8 & 0 protons) | 2-Demethylmenaquinone 8 + H+ + NADH => 2-Demethylmenaquinol 8 + NAD+ | cytosol | - | WP_090503870.1 | -
NADPH Quinone Reductase (2-Demethylmenaquinone-8) | 2-Demethylmenaquinone 8 + H+ + NADPH => 2-Demethylmenaquinol 8 + NADP+ | cytosol | - | WP_090498712.1 | -

Genes: WP_003097235.1, WP_090504842.1, WP_090504845.1, WP_090504847.1, WP_090504849.1, WP_090504853.1, WP_090504856.1, WP_090504859.1, WP_090499378.1, WP_090499624.1, WP_090499626.1, WP_090499628.1, WP_090499630.1, WP_090499634.1, WP_090499638.1, WP_090500815.1, WP_090500817.1, WP_090500819.1, WP_090500821.1, WP_090502868.1, WP_090502870.1, WP_090502872.1, WP_090498820.1, WP_090498823.1, WP_090498583.1, WP_090497415.1, WP_090497816.1, WP_090505903.1, WP_090497655.1, WP_090503870.1, WP_090499411.1, WP_090499413.1, WP_090499415.1, WP_090499417.1, WP_090499419.1, WP_090499421.1, WP_090499423.1, WP_090499425.1, WP_090499427.1, WP_090499429.1, WP_090499431.1, WP_090499433.1, WP_090499450.1, WP_090498775.1, WP_090498712.1, WP_090501833.1, WP_090497347.1, WP_090500752.1, WP_090500968.1, WP_090505427.1, WP_090500687.1, WP_090500689.1, WP_090500692.1, WP_090500693.1, WP_090496631.1, WP_090496633.1, WP_090500533.1, WP_090500535.1, WP_090502975.1, WP_090502977.1, WP_090505691.1, WP_090499685.1, WP_090499687.1, WP_090499689.1, WP_090499775.1, WP_090498862.1, WP_090501052.1, WP_090502937.1, WP_090504610.1, WP_090505688.1, WP_090500034.1